Salmonella enterica subsp. enterica serovar Newport str. USDA-ARS-USMARC-1927
============================================================

Carbohydrate-active enzymes of this genome, by CAZy family (locus or protein name [GenBank protein]).
Taxonomy ID: 1454620
Lineage: cellular organisms; Bacteria; Pseudomonadati; Pseudomonadota; Gammaproteobacteria; Enterobacterales; Enterobacteriaceae; Salmonella; Salmonella enterica; Salmonella enterica subsp. enterica; Salmonella enterica subsp. enterica serovar Newport
Glycoside Hydrolases (GH) in 45 proteins; GlycosylTransferases (GT) in 47 proteins; Carbohydrate Esterases (CE) in 3 proteins; Carbohydrate-Binding Modules (CBM) in 12 proteins

GH1 (2): AW83_37440 [AJQ71066.1]; AW83_44950 [AJQ71816.1]
GH3 (2): AW83_18920 [AJQ69216.1]; AW83_29060 [AJQ70229.1]
GH4 (2): AW83_4180 [AJQ67743.1]; AW83_20040 [AJQ69327.1]
GH8 (1): AW83_43240 [AJQ71645.1]
GH13 (4): AW83_43770 [AJQ71698.1]; AW83_26830 [AJQ70006.1]; AW83_5580 [AJQ67883.1]; AW83_22510 [AJQ69574.1]
GH18+CBM5 (1): AW83_7550 [AJQ68080.1]
GH19+CBM73 (1): AW83_9850 [AJQ68310.1]
GH23 (7): AW83_33220 [AJQ70645.1]; AW83_24980 [AJQ69821.1]; AW83_33500 [AJQ70673.1]; AW83_3330 [AJQ67658.1]; AW83_38090 [AJQ71131.1]; AW83_35560 [AJQ70878.1]; AW83_7190 [AJQ68044.1]
GH23+CBM50+CBM50 (1): AW83_10070 [AJQ68331.1]
GH24 (2): AW83_43120 (fragment) [AJQ71633.1]; AW83_33710 [AJQ70694.1]
GH31 (3): AW83_44700 [AJQ71791.1]; AW83_7800 [AJQ68105.1]; AW83_1260 [AJQ67454.1]
GH33 (1): AW83_19350 [AJQ69259.1]
GH37 (2): AW83_24950 [AJQ69818.1]; AW83_43100 [AJQ71631.1]
GH43 (1): AW83_8950 [AJQ68220.1]
GH73 (2): AW83_18650 [AJQ69189.1]; AW83_43750 [AJQ71696.1]
GH77 (1): AW83_42180 [AJQ71539.1]
GH102 (1): AW83_36760 [AJQ70998.1]
GH103 (1): AW83_35100 [AJQ70832.1]
GH105 (2): AW83_26340 (fragment) [AJQ69957.1]; AW83_26330 (fragment) [AJQ69956.1]
GH108 (1): AW83_7530 [AJQ68078.1]
GH127 (1): AW83_43920 [AJQ71713.1]
GH186 (1): AW83_23130 (MdoD) [AJQ69636.1]
GT1 (1): AW83_34490 [AJQ70771.1]
GT2 (12): AW83_43260 [AJQ71647.1]; AW83_28180 [AJQ70141.1]; AW83_28160 [AJQ70139.1]; AW83_14570 [AJQ68781.1]; AW83_3180 [AJQ67643.1]; AW83_28450 [AJQ70168.1]; AW83_14610 [AJQ68785.1]; AW83_30290 [AJQ70352.1]; AW83_44220 [AJQ71743.1]; AW83_18330 [AJQ69157.1]; AW83_28410 [AJQ70164.1]; AW83_13000 [AJQ68624.1]
GT4 (11): AW83_25670 (fragment) [AJQ69890.1]; AW83_14580 [AJQ68782.1]; AW83_28360 [AJQ70159.1]; AW83_44300 [AJQ71751.1]; AW83_44380 [AJQ71759.1]; AW83_28430 [AJQ70166.1]; AW83_28140 [AJQ70137.1]; AW83_28300 [AJQ70153.1]; AW83_28130 [AJQ70136.1]; AW83_25660 (fragment) [AJQ69888.1]; AW83_44350 [AJQ71756.1]
GT5 (1): AW83_42400 [AJQ71561.1]
GT8 (3): AW83_44330 [AJQ71754.1]; AW83_44340 [AJQ71755.1]; AW83_44360 (fragment) [AJQ71757.1]
GT9 (3): AW83_44270 [AJQ71748.1]; AW83_44390 [AJQ71760.1]; AW83_44260 [AJQ71747.1]
GT19 (1): AW83_9810 [AJQ68306.1]
GT20 (1): AW83_26500 (fragment) [AJQ69973.1]
GT26 (1): AW83_450 [AJQ67374.1]
GT28 (1): AW83_8730 [AJQ68198.1]
GT30 (1): AW83_44420 [AJQ71763.1]
GT35 (2): AW83_42390 [AJQ71560.1]; AW83_42190 [AJQ71540.1]
GT51 (4): AW83_32810 [AJQ70604.1]; AW83_9400 [AJQ68265.1]; AW83_41970 [AJQ71518.1]; AW83_40290 [AJQ71351.1]
GT56 (1): AW83_430 [AJQ67372.1]
GT73 (1): AW83_44310 [AJQ71752.1]
GT83 (1): AW83_30320 [AJQ70355.1]
GT119 (1): AW83_13780 [AJQ68702.1]
GTnc (1): AW83_14620 (fragment) [AJQ68786.1]
CE8 (1): AW83_15210 [AJQ68845.1]
CE9 (1): AW83_14170 [AJQ68741.1]
CE11 (1): AW83_8790 [AJQ68204.1]
CBM34+GH13 (1): AW83_11380 [AJQ68462.1]
CBM48+GH13 (4): AW83_22500 [AJQ69573.1]; AW83_42430 [AJQ71564.1]; AW83_42420 [AJQ71563.1]; AW83_22520 [AJQ69575.1]
CBM50 (4): AW83_37280 [AJQ71050.1]; AW83_34740 [AJQ70796.1]; AW83_36040 [AJQ70926.1]; AW83_26080 [AJQ69931.1]